KBase model GCF_000166095.1: Lipopolysaccharide Biosynthesis / Recycling
Organism: Methanothermus fervidus DSM 2088
10 reactions.
The model file names no subsystems; reactions are grouped by the subsystem or pathway that their identifiers have in BiGG, VMH, KEGG or MetaCyc, so a group may be only a fragment of its pathway.

1. LPS heptose kinase I (LPS core synthesis) (rxn08708_c0)
   ATP + heptosyl-heptosyl-kdo2-lipidA -> ADP + 4 H+ + phospho-heptosyl-heptosyl-kdo2-lipidA  (cytosol)

2. heptosyltransferase III (LPS core synthesis) (rxn08712_c0)
   ADP-L-glycero-D-manno-heptose + phospho-heptosyl-heptosyl-kdo2-lipidA -> ADP + heptosyl-phospho-heptosyl-heptosyl-kdo2-lipidA  (cytosol)

3. LPS heptose kinase II (LPS core synthesis) (rxn08709_c0)
   ATP + heptosyl-phospho-heptosyl-heptosyl-kdo2-lipidA -> ADP + H+ + phospho-heptosyl-phospho-heptosyl-heptosyl-kdo2-lipidA  (cytosol)

4. 3-deoxy-D-manno-octulosonic acid transferase III (LPS core biosynthesis) (rxn08954_c0)
   CMP-KDO + phospho-heptosyl-phospho-heptosyl-heptosyl-kdo2-lipidA -> CMP + H+ + kdo-phospho-heptosyl-phospho-heptosyl-heptosyl-kdo2-lipidA  (cytosol)

5. rhamnosyltransferase I (LPS core biosynthesis) (rxn09225_c0)
   4 H+ + dTDP-rhamnose + kdo-phospho-heptosyl-phospho-heptosyl-heptosyl-kdo2-lipidA -> dTDP + inner core oligosaccharide lipid A  (cytosol)

6. glucosyltransferase I (LPS core synthesis) (rxn08618_c0)
   UDP-glucose + inner core oligosaccharide lipid A -> UDP + 4 H+ + glucosyl-inner core oligosaccharide lipid A  (cytosol)

7. galactosyltransferase I (LPS core synthesis) (rxn08583_c0)
   UDP-glucose + glucosyl-inner core oligosaccharide lipid A -> UDP + galactosyl-glucosyl-inner core oligosaccharide lipid A  (cytosol)

8. glucosyltransferase II (LPS core synthesis) (rxn08619_c0)
   UDP-glucose + galactosyl-glucosyl-inner core oligosaccharide lipid A -> UDP + glucosyl-galactosyl-glucosyl-inner core oligosaccharide lipid A  (cytosol)

9. glucosyltransferase III (LPS core synthesis) (rxn08620_c0)
   UDP-glucose + glucosyl-galactosyl-glucosyl-inner core oligosaccharide lipid A -> UDP + glucosyl-glucosyl-galactosyl-glucosyl-inner core oligosaccharide lipid A  (cytosol)

10. heptosyltransferase IV (LPS core synthesis) (rxn08713_c0)
   ADP-L-glycero-D-manno-heptose + glucosyl-glucosyl-galactosyl-glucosyl-inner core oligosaccharide lipid A -> ADP + core oligosaccharide lipid A  (cytosol)